MapMan bin: Photosynthesis > photophosphorylation > chlororespiration > NADH dehydrogenase-like (NDH) complex > lumen subcomplex L > component PnsL2/PQL1
Species: Erigeron canadensis
Database: MapMan bin assignment (PLAZA 5.0)
Identifier: 1.1.8.1.4.2
Parent bin: Photosynthesis > photophosphorylation > chlororespiration > NADH dehydrogenase-like (NDH) complex > lumen subcomplex L

Genes assigned to this bin (1):
- ECA233G1360
